A KEGG organism pathway
Organism: Physcomitrium patens (spreading earthmoss) (Eukaryotes > Plants > other Land plants > Mosses)
Genes are placed on KEGG's reference pathway by orthology. The organism may not use every step.

Reaction sequence 1 (genes listed for only part of it)
Step 1: L-Aspartate => 4-Phospho-L-aspartate. ATP + L-Aspartate <=> ADP + 4-Phospho-L-aspartate (R00480, EC 2.7.2.4). Catalysed by aspartate kinase: 112274716, 112274148; bifunctional aspartokinase / homoserine dehydrogenase 1: 112277534, 112293631.
Step 2: 4-Phospho-L-aspartate => L-Aspartate 4-semialdehyde. L-Aspartate 4-semialdehyde + Orthophosphate + NADP+ <=> 4-Phospho-L-aspartate + NADPH + H+ (R02291, EC 1.2.1.11). Catalysed by aspartate-semialdehyde dehydrogenase: 112282327.
Step 3: L-Aspartate 4-semialdehyde <=> L-Homoserine. L-Homoserine + NAD+ <=> L-Aspartate 4-semialdehyde + NADH + H+ (R01773, EC 1.1.1.3). Catalysed by homoserine dehydrogenase: 112277098; bifunctional aspartokinase / homoserine dehydrogenase 1: 112277534, 112293631. Alternatively: L-Homoserine + NADP+ <=> L-Aspartate 4-semialdehyde + NADPH + H+ (R01775, EC 1.1.1.3). Catalysed by homoserine dehydrogenase: 112277098; bifunctional aspartokinase / homoserine dehydrogenase 1: 112277534, 112293631.
Step 4: L-Homoserine <=> O-Succinyl-L-homoserine. Succinyl-CoA + L-Homoserine <=> CoA + O-Succinyl-L-homoserine (R01777, EC 2.3.1.46). Catalysed by homoserine O-acetyltransferase/O-succinyltransferase: 112286322.
Step 5: O-Succinyl-L-homoserine => L-Cystathionine. O-Succinyl-L-homoserine + L-Cysteine <=> L-Cystathionine + Succinate (R03260, EC 2.5.1.48). Catalysed by cystathionine gamma-synthase: 112273301, 112276080.
Step 6: From the product of step 3: L-Homoserine => O-Phospho-L-homoserine. ATP + L-Homoserine <=> ADP + O-Phospho-L-homoserine (R01771, EC 2.7.1.39). Catalysed by homoserine kinase: 112282057.
Step 7: O-Phospho-L-homoserine => L-Cystathionine. Reaction R13363. No gene is listed for this step.
Step 8: L-Cystathionine => L-Homocysteine. L-Cystathionine + H2O <=> L-Homocysteine + Ammonia + Pyruvate (R01286, EC 4.4.1.13). Catalysed by cysteine-S-conjugate beta-lyase: 112282104.
Step 9: L-Homocysteine => L-Methionine. 5-Methyltetrahydropteroyltri-L-glutamate + L-Homocysteine <=> Tetrahydropteroyltri-L-glutamate + L-Methionine (R04405, EC 2.1.1.14). Catalysed by 5-methyltetrahydropteroyltriglutamate--homocysteine methyltransferase: 112274142, 112277871, 112295027.

Reaction sequence 2
Step 1: L-Serine <=> O-Acetyl-L-serine. L-Serine + Acetyl-CoA <=> O-Acetyl-L-serine + CoA (R00586, EC 2.3.1.30). Catalysed by serine O-acetyltransferase: 112273345, 112276138, 112276724, 112285985.
Step 2: O-Acetyl-L-serine + Hydrogen sulfide => L-Cysteine. O-Acetyl-L-serine + Hydrogen sulfide <=> L-Cysteine + Acetate (R00897, EC 2.5.1.47). Catalysed by cysteine synthase: 112274661, 112282839, 112294906, 112295490.

Reaction sequence 3 (genes listed for only part of it)
Step 1: L-Methionine => S-Adenosyl-L-methionine. Orthophosphate + Diphosphate + S-Adenosyl-L-methionine <=> ATP + L-Methionine + H2O (R00177, EC 2.5.1.6). Catalysed by S-adenosylmethionine synthetase: 112272659, 112272885, 112275161, 112275143, 112275184.
Step 2: S-Adenosyl-L-methionine => S-Adenosylmethioninamine. S-Adenosyl-L-methionine + H+ <=> S-Adenosylmethioninamine + CO2 (R00178, EC 4.1.1.50). Catalysed by S-adenosylmethionine decarboxylase: 112273469, 112275704, 112286413, 112286818, 112292822, 112292569.
Step 3: S-Adenosylmethioninamine => 5'-Methylthioadenosine. S-Adenosylmethioninamine + Putrescine <=> 5'-Methylthioadenosine + Spermidine (R01920, EC 2.5.1.16). Catalysed by spermidine synthase: 112279130, 112286687, 112294006.
Step 4: 5'-Methylthioadenosine => 5-Methylthio-D-ribose. 5'-Methylthioadenosine + H2O <=> Adenine + 5-Methylthio-D-ribose (R01401, EC 3.2.2.16). Catalysed by 5'-methylthioadenosine nucleosidase: 112277775, 112278323, 112291955.
Step 5: 5-Methylthio-D-ribose => S-Methyl-5-thio-D-ribose 1-phosphate. ATP + 5-Methylthio-D-ribose <=> ADP + S-Methyl-5-thio-D-ribose 1-phosphate (R04143, EC 2.7.1.100). Catalysed by 5-methylthioribose kinase: 112283729.
Step 6: S-Methyl-5-thio-D-ribose 1-phosphate => S-Methyl-5-thio-D-ribulose 1-phosphate. Reaction R04420. No gene is listed for this step.
Step 7: S-Methyl-5-thio-D-ribulose 1-phosphate => 2,3-Diketo-5-methylthiopentyl-1-phosphate. S-Methyl-5-thio-D-ribulose 1-phosphate <=> 2,3-Diketo-5-methylthiopentyl-1-phosphate + H2O (R07392, EC 4.2.1.109). Catalysed by methylthioribulose 1-phosphate dehydratase / enolase-phosphatase E1: 112280586, 112281707.
Step 8: 2,3-Diketo-5-methylthiopentyl-1-phosphate => 2-Hydroxy-3-keto-5-methylthiopentenyl-1-phosphate. Reaction R07393. No gene is listed for this step.
Step 9: 2-Hydroxy-3-keto-5-methylthiopentenyl-1-phosphate => 1,2-Dihydroxy-5-(methylthio)pent-1-en-3-one. Reaction R07394. No gene is listed for this step.
  Alternative to steps 8-9: 2,3-Diketo-5-methylthiopentyl-1-phosphate => 1,2-Dihydroxy-5-(methylthio)pent-1-en-3-one. 2,3-Diketo-5-methylthiopentyl-1-phosphate + H2O <=> 1,2-Dihydroxy-5-(methylthio)pent-1-en-3-one + Orthophosphate (R07395, EC 3.1.3.77). Catalysed by methylthioribulose 1-phosphate dehydratase / enolase-phosphatase E1: 112280586, 112281707.
Step 10: 1,2-Dihydroxy-5-(methylthio)pent-1-en-3-one => 4-Methylthio-2-oxobutanoic acid. 1,2-Dihydroxy-5-(methylthio)pent-1-en-3-one + Oxygen <=> 4-Methylthio-2-oxobutanoic acid + Formate (R07364, EC 1.13.11.54). Catalysed by 1,2-dihydroxy-3-keto-5-methylthiopentene dioxygenase: 112277935, 112279561, 112280915, 112290111, 112287527, 112291421, 112291272, 112294371.
Step 11: 4-Methylthio-2-oxobutanoic acid => L-Methionine. 4-Methylthio-2-oxobutanoic acid + L-Glutamate <=> L-Methionine + 2-Oxoglutarate (R07396, EC 2.6.1.5). Catalysed by tyrosine aminotransferase: 112275296. Alternatively: L-Glutamine + 4-Methylthio-2-oxobutanoic acid <=> 2-Oxoglutaramate + L-Methionine (R12507, EC 2.6.1.117). Catalysed by L-glutamine---4-(methylsulfanyl)-2-oxobutanoate aminotransferase: 112278258, 112289655.

Reaction sequence 4 (genes listed for only part of it)
Step 1: L-Methionine => S-Adenosyl-L-methionine. Reaction R00177 (112272659, 112272885, 112275161, 112275143, 112275184), as in step 1 of reaction sequence 3.
Step 2: S-Adenosyl-L-methionine => S-Adenosyl-L-homocysteine. S-Adenosyl-L-methionine + DNA cytosine <=> S-Adenosyl-L-homocysteine + 5-Methylcytosine in DNA (R04858, EC 2.1.1.37). Catalysed by DNA (cytosine-5)-methyltransferase 1: 112283921, 112288148.
Step 3: S-Adenosyl-L-homocysteine => L-Homocysteine. S-Adenosyl-L-homocysteine + H2O <=> Adenosine + L-Homocysteine (R00192, EC 3.13.2.1). Catalysed by adenosylhomocysteinase: 112295941, 112295965, 112296018, 112296091.
Step 4: L-Serine + L-Homocysteine => L-Cystathionine. Reaction R01290. No gene is listed for this step.

Further reactions
  S-Adenosyl-L-methionine => 1-Aminocyclopropane-1-carboxylate. S-Adenosyl-L-methionine <=> 1-Aminocyclopropane-1-carboxylate + 5'-Methylthioadenosine (R00179, EC 4.4.1.14). Catalysed by 1-aminocyclopropane-1-carboxylate synthase: 112280073.
  L-Methionine => Methanethiol. L-Methionine + H2O <=> Methanethiol + Ammonia + 2-Oxobutanoate (R00654, EC 4.4.1.11). Catalysed by methionine-gamma-lyase: 112284754, 112290680.
  L-Methionine => 4-Methylthio-2-oxobutanoic acid. L-Methionine + Indolepyruvate <=> 4-Methylthio-2-oxobutanoic acid + L-Tryptophan (R12055, EC 2.6.1.-). Catalysed by aromatic aminotransferase: 112273565.
  1,2-Dihydroxy-5-(methylthio)pent-1-en-3-one => 3-(Methylthio)propanoate. 1,2-Dihydroxy-5-(methylthio)pent-1-en-3-one + Oxygen <=> 3-(Methylthio)propanoate + Formate + CO (R07363, EC 1.13.11.53). Catalysed by 1,2-dihydroxy-3-keto-5-methylthiopentene dioxygenase: 112277935, 112279561, 112280915, 112290111, 112287527, 112291421, 112291272, 112294371.
  L-Homocysteine => L-Methionine. S-Methyl-L-methionine + L-Homocysteine <=> 2 L-Methionine (R11063, EC 2.1.1.10). Catalysed by homocysteine S-methyltransferase: 112275479, 112276750, 112285349.
  L-Homoserine => O-Acetyl-L-homoserine. Acetyl-CoA + L-Homoserine <=> CoA + O-Acetyl-L-homoserine (R01776, EC 2.3.1.31). Catalysed by homoserine O-acetyltransferase/O-succinyltransferase: 112286322.
  O-Acetyl-L-homoserine => L-Homocysteine. O-Acetyl-L-homoserine + Thiosulfate + Thioredoxin + H+ <=> L-Homocysteine + Sulfite + Thioredoxin disulfide + Acetate (R02026). Catalysed by cystathionine gamma-synthase: 112273301, 112276080.
  O-Acetyl-L-homoserine => L-Cystathionine. O-Acetyl-L-homoserine + L-Cysteine <=> L-Cystathionine + Acetate (R03217, EC 2.5.1.48). Catalysed by cystathionine gamma-synthase: 112273301, 112276080.
  O-Succinyl-L-homoserine => 2-Oxobutanoate. O-Succinyl-L-homoserine + H2O <=> 2-Oxobutanoate + Succinate + Ammonia (R00999, EC 2.5.1.48). Catalysed by cystathionine gamma-synthase: 112273301, 112276080.
  2-Oxobutanoate <=> (S)-2-Aminobutanoate. (S)-2-Aminobutanoate + 2-Oxoglutarate <=> 2-Oxobutanoate + L-Glutamate (R10991, EC 2.6.1.42). Catalysed by branched-chain amino acid aminotransferase: 112280560, 112288072, 112291634, 112292231, 112294855.
  (S)-2-Aminobutanoate => gamma-L-Glutamyl-L-2-aminobutyrate. ATP + L-Glutamate + (S)-2-Aminobutanoate <=> ADP + Orthophosphate + gamma-L-Glutamyl-L-2-aminobutyrate (R10993, EC 6.3.2.2). Catalysed by glutamate---cysteine ligase: 112274747, 112278860, 112278939.
  gamma-L-Glutamyl-L-2-aminobutyrate => Ophthalmate. ATP + gamma-L-Glutamyl-L-2-aminobutyrate + Glycine <=> ADP + Orthophosphate + Ophthalmate (R10994, EC 6.3.2.3). Catalysed by glutathione synthase: 112283571.
  2-Oxobutanoate <=> (S)-2-Aminobutanoate. L-Alanine + 2-Oxobutanoate <=> Pyruvate + (S)-2-Aminobutanoate (R10992, EC 2.6.1.44). Catalysed by alanine-glyoxylate transaminase / (R)-3-amino-2-methylpropionate-pyruvate transaminase: 112287430.
  O-Succinyl-L-homoserine => L-Homocysteine. O-Succinyl-L-homoserine + Hydrogen sulfide <=> L-Homocysteine + Succinate (R01288, EC 2.5.1.48). Catalysed by cystathionine gamma-synthase: 112273301, 112276080.
  L-Cysteine <=> Pyruvate. L-Cysteine + H2O <=> Hydrogen sulfide + Pyruvate + Ammonia (R00782, EC 4.4.1.13, 4.4.1.28). Catalysed by cysteine-S-conjugate beta-lyase: 112282104; L-cysteine desulfhydrase: 112283842, 112285332.
  3-Sulfino-L-alanine => 3-Sulfinylpyruvate. 3-Sulfino-L-alanine + 2-Oxoglutarate <=> 3-Sulfinylpyruvate + L-Glutamate (R02619, EC 2.6.1.1). Catalysed by aspartate aminotransferase, chloroplastic: 112289009; aspartate aminotransferase, cytoplasmic: 112274424; aspartate aminotransferase, mitochondrial: 112290797.
  Mercaptopyruvate => 3-Mercaptolactate. 3-Mercaptolactate + NAD+ <=> Mercaptopyruvate + NADH + H+ (R03104, EC 1.1.1.27). Catalysed by L-lactate dehydrogenase: 112274255, 112275383, 112295180.
  Mercaptopyruvate => Pyruvate. Mercaptopyruvate + Thioredoxin <=> Hydrogen sulfide + Pyruvate + Thioredoxin disulfide (R03105, EC 2.8.1.2). Catalysed by thiosulfate/3-mercaptopyruvate sulfurtransferase: 112286790.
  L-Cysteine <=> Mercaptopyruvate. L-Cysteine + 2-Oxoglutarate <=> Mercaptopyruvate + Glutamate (R00896, EC 2.6.1.1). Catalysed by aspartate aminotransferase, chloroplastic: 112289009; aspartate aminotransferase, cytoplasmic: 112274424; aspartate aminotransferase, mitochondrial: 112290797.
  L-Cysteate <=> 3-Sulfopyruvate. L-Cysteate + 2-Oxoglutarate <=> 3-Sulfopyruvate + L-Glutamate (R02433, EC 2.6.1.1). Catalysed by aspartate aminotransferase, chloroplastic: 112289009; aspartate aminotransferase, cytoplasmic: 112274424; aspartate aminotransferase, mitochondrial: 112290797.
  D-Cysteine => Pyruvate. D-Cysteine + H2O <=> Hydrogen sulfide + Ammonia + Pyruvate (R01874, EC 4.4.1.15). Catalysed by D-cysteine desulfhydrase: 112275222, 112292456.
  L-Cystine => Thiocysteine. L-Cystine + H2O <=> Pyruvate + Ammonia + Thiocysteine (R02408, EC 4.4.1.13). Catalysed by cysteine-S-conjugate beta-lyase: 112282104.
  O-Phospho-L-serine <=> 3-Phosphonooxypyruvate. O-Phospho-L-serine + 2-Oxoglutarate <=> 3-Phosphonooxypyruvate + L-Glutamate (R04173, EC 2.6.1.52). Catalysed by phosphoserine aminotransferase: 112286763.
  3-Phosphonooxypyruvate <=> 3-Phospho-D-glycerate. 3-Phospho-D-glycerate + NAD+ <=> 3-Phosphonooxypyruvate + NADH + H+ (R01513, EC 1.1.1.95). Catalysed by D-3-phosphoglycerate dehydrogenase / 2-oxoglutarate reductase: 112283302, 112285164, 112284905, 112288750.
  O-Phospho-L-serine => L-Cysteine. O-Phospho-L-serine + Hydrogen sulfide <=> L-Cysteine + Orthophosphate (R07274, EC 2.5.1.47). Catalysed by cysteine synthase: 112274661, 112282839, 112294906, 112295490.
  (2R)-3-Sulfolactate <=> 3-Sulfopyruvate. (2R)-3-Sulfolactate + NAD+ <=> 3-Sulfopyruvate + NADH + H+ (R07136, EC 1.1.1.37). Catalysed by malate dehydrogenase: 112273839; malate dehydrogenase: 112280991, 112283037, 112285379, 112288564, 112290003, 112294408.

This pathway is Cysteine and methionine metabolism - Physcomitrium patens (spreading earthmoss).
KEGG pathway ppp00270
Class: Metabolism > Amino acid metabolism

Modules complete in this genome
  Cysteine biosynthesis, serine => cysteine (M00021)
  Methionine biosynthesis, aspartate => homoserine => methionine (M00017)
